Organism: Streptomyces arboris. Proteins placed by automatic annotation (unreviewed entries).

Sub-pathway: acetyl-CoA from acetate
Step 1 of 2: acetate kinase (EC 2.7.2.1). Genes: ackA (F5983_15570, A0A5N5EL43), ackA (F5983_02955, A0A5N5ETQ8)
  acetate + ATP = acetyl phosphate + ADP [RHEA:11352]
Step 2 of 2: phosphate acetyltransferase (EC 2.3.1.8). Genes: F5983_15565 (A0A5N5EZR5)
  acetyl-CoA + phosphate = acetyl phosphate + CoA [RHEA:19521]

Pathway: acetyl-CoA biosynthesis (metabolic intermediate biosynthesis) in Streptomyces arboris.
